sorbitol biosynthesis II in Schizocladia ischiensis
Subsystem of phaeogem Schizocladia ischiensis, a genome-scale metabolic model of Schizocladia ischiensis. It holds 3 reactions and 6 genes.

1. D-Glucose:D-fructose oxidoreductase (1.1.99.28-RXN)
   keto-D-fructose + D-glucopyranose → D-glucono-1,5-lactone + D-sorbitol  (cytosol)
   Genes: S_ischiensis_contig87_20263_1

2. D-Glucono-1,5-lactone lactonohydrolase (GLUCONOLACT-RXN)
   D-glucono-1,5-lactone + H2O → H+ + D-gluconate  (cytosol)
   Genes: (S_ischiensis_contig34_10547_1) or (S_ischiensis_contig31_9879_1) or (S_ischiensis_contig13_2942_1) or (S_ischiensis_contig34_10547_1 and S_ischiensis_contig34_10548_1) or (S_ischiensis_contig34_10548_1)

3. ATP:D-Gluconate 6-phosphotransferase (GLUCONOKIN-RXN)
   ATP + D-gluconate → H+ + D-gluconate 6-phosphate + ADP  (cytosol)
   Genes: S_ischiensis_contig18_4589_1

Genes: S_ischiensis_contig87_20263_1, S_ischiensis_contig18_4589_1, S_ischiensis_contig34_10547_1, S_ischiensis_contig31_9879_1, S_ischiensis_contig13_2942_1, S_ischiensis_contig34_10548_1